Organism: Cellulomonas triticagri. Proteins placed by automatic annotation (unreviewed entries).

Member: glycerol-3-phosphate dehydrogenase [NAD(P)(+)] (EC 1.1.1.94). Genes: EBM89_19565 (A0A3M2IUR0)
  sn-glycerol 3-phosphate + NADP(+) = dihydroxyacetone phosphate + NADPH + H(+) [RHEA:11096]

Pathway: glycerophospholipid metabolism (membrane lipid metabolism) in Cellulomonas triticagri.
